MapMan bin: Chromatin organisation > post-translational histone modification > histone lysine methylation > class-I histone methyltransferase activities > PRC2 histone methylation complex > associated protein factors > histone H3 demethylase (ICU11/CP)
Species: Eucalyptus grandis
Database: MapMan bin assignment (PLAZA 5.0)
Identifier: 12.3.3.2.1.2.7
Parent bin: Chromatin organisation > post-translational histone modification > histone lysine methylation > class-I histone methyltransferase activities > PRC2 histone methylation complex > associated protein factors

Genes assigned to this bin (2):
- LOC104433166 (hypothetical protein)
- LOC104425807 (2-oxoglutarate and iron-dependent oxygenase domain-containing protein CP2)
